Organism: Rothia aeria. Proteins placed by automatic annotation (unreviewed entries).

Other members. Genes: RA11412_2380 (A0A2Z5R4M6)

Pathway: glycosylphosphatidylinositol-anchor biosynthesis (glycolipid biosynthesis) in Rothia aeria.
